Organism: Panicum virgatum
Source: PlantRegMap (part 2 of 14)

Genes with the motif in their promoter, continued:
Pavir.7NG140100, Pavir.2KG002500, Pavir.4KG066100, Pavir.1KG397000, Pavir.5KG373300, Pavir.8KG094600, Pavir.4NG065500, Pavir.1NG473900, Pavir.3KG523500, Pavir.5KG011400, Pavir.8NG012600, Pavir.2KG127700, Pavir.6KG202300, Pavir.1KG004700, Pavir.6KG054400, Pavir.1NG295900, Pavir.2KG427000, Pavir.5KG276800, Pavir.9NG382700, Pavir.7NG256400, Pavir.1NG057100, Pavir.9NG780100, Pavir.5NG395900, Pavir.8KG054600, Pavir.5NG024000,
Pavir.4NG196400, Pavir.1KG225000, Pavir.4NG254400, Pavir.3KG466800, Pavir.5NG512000, Pavir.5NG321300, Pavir.9KG455100, Pavir.2KG531300, Pavir.2KG487600, Pavir.1KG548200, Pavir.9NG406600, Pavir.3NG121200, Pavir.6KG314800, Pavir.6KG100900, Pavir.2KG515400, Pavir.5KG202000, Pavir.6NG269700, Pavir.7KG342400, Pavir.7KG061000, Pavir.1NG300600, Pavir.5KG679600, Pavir.4KG228600, Pavir.4KG063800, Pavir.1NG050900, Pavir.5KG010100,
Pavir.5KG650100, Pavir.1NG099700, Pavir.9NG424700, Pavir.2KG518900, Pavir.1NG318600, Pavir.J043200, Pavir.9NG007300, Pavir.6NG239300, Pavir.9NG325200, Pavir.5NG372800, Pavir.4KG299700, Pavir.9NG342300, Pavir.7KG316000, Pavir.6NG103200, Pavir.7KG081300, Pavir.4NG084200, Pavir.1NG008300, Pavir.5KG246400, Pavir.7KG395500, Pavir.5KG550600, Pavir.9NG854600, Pavir.2KG037400, Pavir.8KG082300, Pavir.1NG081200, Pavir.4KG077300,
Pavir.4NG190200, Pavir.2NG395800, Pavir.9KG307200, Pavir.5KG570700, Pavir.9NG181300, Pavir.2NG490800, Pavir.4KG135800, Pavir.2NG360300, Pavir.1NG266900, Pavir.J094700, Pavir.9NG265000, Pavir.1KG333600, Pavir.3KG279000, Pavir.1KG200600, Pavir.1NG382900, Pavir.1KG145600, Pavir.9NG453200, Pavir.6KG343300, Pavir.9KG170600, Pavir.2KG401400, Pavir.1NG278700, Pavir.5NG376100, Pavir.1KG339500, Pavir.9NG780700, Pavir.6KG252000,
Pavir.3NG173100, Pavir.5NG226400, Pavir.2NG449000, Pavir.6NG349400, Pavir.J408400, Pavir.7KG139900, Pavir.5NG155500, Pavir.9KG551100, Pavir.7NG142300, Pavir.2NG373200, Pavir.9NG570800, Pavir.4KG097500, Pavir.2NG077200, Pavir.1KG167100, Pavir.2NG470400, Pavir.1KG042800, Pavir.4NG181700, Pavir.5NG414200, Pavir.7NG321700, Pavir.1KG073000, Pavir.2NG490100, Pavir.4KG392400, Pavir.1NG187500, Pavir.4KG309500, Pavir.3KG366200,
Pavir.3KG140600, Pavir.2NG103800, Pavir.9NG803900, Pavir.2NG333800, Pavir.5NG400500, Pavir.4KG024100, Pavir.J301500, Pavir.2NG405000, Pavir.5KG115000, Pavir.7NG279800, Pavir.2NG119500, Pavir.2NG289200, Pavir.9KG142500, Pavir.J719300, Pavir.2KG146400, Pavir.J166400, Pavir.5NG169500, Pavir.5KG013100, Pavir.1KG162500, Pavir.5NG244100, Pavir.3KG092000, Pavir.7KG206200, Pavir.5NG495300, Pavir.9NG851200, Pavir.5NG293800,
Pavir.9NG406700, Pavir.2KG009900, Pavir.7KG277600, Pavir.8NG246600, Pavir.2KG561700, Pavir.1NG310300, Pavir.1KG041400, Pavir.7KG259900, Pavir.2NG398400, Pavir.4KG356100, Pavir.9KG309100, Pavir.1NG151000, Pavir.9NG243200, Pavir.2KG227000, Pavir.7NG229100, Pavir.4KG093600, Pavir.9KG450000, Pavir.2KG351800, Pavir.3NG078000, Pavir.8KG332700, Pavir.7NG097000, Pavir.1KG545900, Pavir.9NG398000, Pavir.8NG313200, Pavir.J501000,
Pavir.9KG478000, Pavir.3KG405900, Pavir.3KG105000, Pavir.4NG180900, Pavir.2KG222400, Pavir.7NG322600, Pavir.3KG077100, Pavir.3KG279700, Pavir.8KG283900, Pavir.9NG541700, Pavir.9NG322000, Pavir.7NG141300, Pavir.2KG565000, Pavir.J595900, Pavir.6KG379700, Pavir.J211400, Pavir.1KG244400, Pavir.8NG307000, Pavir.8NG309200, Pavir.J028800, Pavir.3KG382800, Pavir.5NG454700, Pavir.5NG504700, Pavir.7KG118900, Pavir.3NG065600,
Pavir.1KG399200, Pavir.5KG015700, Pavir.7NG001500, Pavir.9KG556700, Pavir.8KG167000, Pavir.3KG117200, Pavir.2KG465600, Pavir.5NG576800, Pavir.6KG167200, Pavir.6KG357400, Pavir.J204700, Pavir.8KG248000, Pavir.4NG003500, Pavir.J756200, Pavir.2NG039100, Pavir.5KG192000, Pavir.8KG205000, Pavir.2KG117800, Pavir.9NG609800, Pavir.8KG280100, Pavir.5KG560000, Pavir.3NG005300, Pavir.9KG246100, Pavir.3NG031700, Pavir.2KG357100,
Pavir.4KG274600, Pavir.8NG280800, Pavir.5KG386100, Pavir.5NG527900, Pavir.9NG288400, Pavir.2NG629100, Pavir.8KG294600, Pavir.9NG588000, Pavir.2KG015800, Pavir.4KG102000, Pavir.1KG355000, Pavir.8KG385000, Pavir.9KG398200, Pavir.4KG299300, Pavir.J018400, Pavir.5KG164900, Pavir.4NG267300, Pavir.7NG299900, Pavir.9NG623400, Pavir.9NG109900, Pavir.1KG281100, Pavir.1KG538000, Pavir.2KG264800, Pavir.9NG381600, Pavir.8KG066800,
Pavir.3KG053200, Pavir.7KG408800, Pavir.6KG370700, Pavir.4KG340500, Pavir.2KG336400, Pavir.8NG297600, Pavir.9NG827700, Pavir.2NG576400, Pavir.2KG062900, Pavir.5KG295000, Pavir.7NG398300, Pavir.3KG150400, Pavir.9KG609400, Pavir.6NG240600, Pavir.3NG088800, Pavir.7NG312300, Pavir.6KG071000, Pavir.1KG061400, Pavir.9NG843200, Pavir.4NG169300, Pavir.2NG518300, Pavir.J746000, Pavir.5KG209300, Pavir.6KG176300, Pavir.6NG188000,
Pavir.9NG446500, Pavir.2NG142300, Pavir.J007400, Pavir.9NG692000, Pavir.9NG067100, Pavir.1KG046500, Pavir.3NG049900, Pavir.7NG251300, Pavir.2NG174700, Pavir.1NG119200, Pavir.9NG615400, Pavir.3KG232700, Pavir.2KG553100, Pavir.1NG093800, Pavir.7NG281000, Pavir.9KG187300, Pavir.2NG047100, Pavir.3KG164800, Pavir.9NG227600, Pavir.6KG145500, Pavir.3KG382700, Pavir.6KG404300, Pavir.7NG366400, Pavir.7NG324400, Pavir.3KG330200,
Pavir.9NG538600, Pavir.2NG156700, Pavir.1KG045300, Pavir.2NG597300, Pavir.8KG380100, Pavir.9KG647100, Pavir.J642400, Pavir.2KG086900, Pavir.9KG505600, Pavir.9NG317200, Pavir.6KG134100, Pavir.7KG409000, Pavir.3KG422100, Pavir.1KG333900, Pavir.6NG228500, Pavir.1NG543700, Pavir.7KG356100, Pavir.5KG292900, Pavir.1KG438800, Pavir.2NG530100, Pavir.3KG221400, Pavir.5KG346200, Pavir.9KG439600, Pavir.1KG138100, Pavir.9NG708000,
Pavir.1KG055600, Pavir.7NG039900, Pavir.5NG084900, Pavir.5NG293100, Pavir.1NG293100, Pavir.7NG357600, Pavir.5NG098500, Pavir.1NG081100, Pavir.2KG218700, Pavir.6NG057900, Pavir.6KG032800, Pavir.5NG454900, Pavir.2NG458700, Pavir.1NG140800, Pavir.2KG532300, Pavir.9NG453700, Pavir.7KG175900, Pavir.7NG176700, Pavir.5NG582400, Pavir.1KG244200, Pavir.7NG003800, Pavir.1KG310100, Pavir.9NG201900, Pavir.1KG500100, Pavir.1KG264100,
Pavir.1NG188700, Pavir.2KG094300, Pavir.2NG372900, Pavir.5NG065100, Pavir.1NG279600, Pavir.4NG288900, Pavir.7NG326300, Pavir.9KG349000, Pavir.J607200, Pavir.4KG196500, Pavir.5NG508800, Pavir.2KG541300, Pavir.2NG154900, Pavir.1KG336000, Pavir.9NG256100, Pavir.9NG213400, Pavir.3KG288600, Pavir.2NG579600, Pavir.2NG204300, Pavir.J244200, Pavir.5KG374500, Pavir.9NG852000, Pavir.4KG239600, Pavir.9NG736400, Pavir.4KG365300,
Pavir.3KG066000, Pavir.3KG119800, Pavir.4KG177000, Pavir.J266400, Pavir.7NG295800, Pavir.2NG642600, Pavir.6NG347800, Pavir.6NG290000, Pavir.J618300, Pavir.3KG154400, Pavir.9NG213200, Pavir.6KG190100, Pavir.7NG364000, Pavir.3NG249500, Pavir.9KG515400, Pavir.8KG163200, Pavir.5NG293500, Pavir.8NG106600, Pavir.7NG356100, Pavir.8KG345100, Pavir.6KG083400, Pavir.1NG487000, Pavir.1KG469400, Pavir.9KG082300, Pavir.1KG373300,
Pavir.3KG008200, Pavir.5NG027900, Pavir.1KG142300, Pavir.1NG117000, Pavir.9KG554600, Pavir.1NG112100, Pavir.7NG357100, Pavir.3NG139200, Pavir.J449100, Pavir.4KG056900, Pavir.4NG164500, Pavir.5KG147200, Pavir.1KG426400, Pavir.9NG492200, Pavir.8NG315900, Pavir.5NG032200, Pavir.3KG537000, Pavir.1NG077800, Pavir.2NG327100, Pavir.1KG092300, Pavir.3NG203500, Pavir.4KG325900, Pavir.5KG682100, Pavir.3KG204800, Pavir.6NG052000,
Pavir.8KG002800, Pavir.5KG384200, Pavir.7NG013200, Pavir.5KG190200, Pavir.7NG218500, Pavir.9NG028800, Pavir.5KG049700, Pavir.9NG405500, Pavir.9KG454200, Pavir.4KG026800, Pavir.1NG023500, Pavir.2NG511300, Pavir.7NG169200, Pavir.9KG038400, Pavir.5NG240500, Pavir.7NG426700, Pavir.J575500, Pavir.3KG053500, Pavir.1KG394000, Pavir.7NG212100, Pavir.2KG176500, Pavir.5KG450200, Pavir.7NG362500, Pavir.5KG526800, Pavir.3NG109800,
Pavir.9KG184600, Pavir.9NG632000, Pavir.6KG106700, Pavir.8KG311600, Pavir.J298700, Pavir.J402300, Pavir.2KG249500, Pavir.5KG530100, Pavir.3NG098400, Pavir.3KG121600, Pavir.2NG247300, Pavir.2KG256700, Pavir.9NG819500, Pavir.J581000, Pavir.3KG029900, Pavir.5NG124100, Pavir.J118100, Pavir.3KG226800, Pavir.8KG031300, Pavir.9KG225300, Pavir.6NG102300, Pavir.8NG254800, Pavir.1NG520300, Pavir.4KG391000, Pavir.4NG276400,
Pavir.7NG404000, Pavir.6KG024700, Pavir.1KG135100, Pavir.J774600, Pavir.3NG158400, Pavir.9KG571300, Pavir.3NG038100, Pavir.4NG247100, Pavir.7NG356200, Pavir.3NG280900, Pavir.9NG715400, Pavir.8KG071300, Pavir.4NG270900, Pavir.J180000, Pavir.1NG136700, Pavir.9NG365200, Pavir.5NG480500, Pavir.5NG312800, Pavir.4NG055100, Pavir.8KG180500, Pavir.1NG194600, Pavir.4KG164300, Pavir.9NG245200, Pavir.2NG141800, Pavir.9NG505300,
Pavir.5NG388400, Pavir.2NG182500, Pavir.9KG115500, Pavir.4KG201200, Pavir.8NG029600, Pavir.3NG263600, Pavir.8KG157600, Pavir.1NG291600, Pavir.6NG254200, Pavir.1KG344500, Pavir.9KG203000, Pavir.1KG024000, Pavir.6KG188300, Pavir.1KG507700, Pavir.5KG341200, Pavir.9NG045100, Pavir.1NG000600, Pavir.9NG106100, Pavir.3KG526000, Pavir.2NG395100, Pavir.J269400, Pavir.9NG751900, Pavir.1KG214900, Pavir.5NG536900, Pavir.8NG092600,
Pavir.9KG628500, Pavir.4KG321400, Pavir.7KG147700, Pavir.5KG209600, Pavir.6KG222000, Pavir.2NG551600, Pavir.8KG384600, Pavir.1KG007400, Pavir.5KG057400, Pavir.8NG011500, Pavir.1KG199700, Pavir.3KG291700, Pavir.7NG284100, Pavir.3KG527600, Pavir.2KG473100, Pavir.9NG816700, Pavir.9NG415300, Pavir.J456800, Pavir.9KG026200, Pavir.8KG363100, Pavir.9NG114300, Pavir.4KG011200, Pavir.2NG118100, Pavir.1NG221900, Pavir.7NG187900,
Pavir.1KG020700, Pavir.7KG044200, Pavir.9NG140700, Pavir.2KG113300, Pavir.3KG146400, Pavir.9KG337100, Pavir.9NG084600, Pavir.4NG257800, Pavir.7KG172200, Pavir.8KG023200, Pavir.5KG387200, Pavir.9NG450000, Pavir.5NG060800, Pavir.7NG129300, Pavir.9NG676800, Pavir.2KG031200, Pavir.3NG264500, Pavir.9KG406800, Pavir.2NG446500, Pavir.1KG503000, Pavir.2KG337100, Pavir.9NG358800, Pavir.4NG035900, Pavir.2NG324100, Pavir.7KG293000,
Pavir.2NG442000, Pavir.5NG102700, Pavir.3KG296400, Pavir.7KG338700, Pavir.6NG241000, Pavir.9NG837700, Pavir.3NG054000, Pavir.9NG014000, Pavir.9NG707200, Pavir.2KG348700, Pavir.1NG411500, Pavir.9KG284900, Pavir.2NG214900, Pavir.4KG041700, Pavir.4KG030500, Pavir.9KG350600, Pavir.5NG234300, Pavir.5KG337800, Pavir.9KG305100, Pavir.3NG005200, Pavir.6KG030500, Pavir.1KG111400, Pavir.J353600, Pavir.5NG245900, Pavir.5NG435800,
Pavir.2NG436500, Pavir.6KG010300, Pavir.5NG503000, Pavir.3KG171300, Pavir.6KG337400, Pavir.2KG380700, Pavir.4NG275900, Pavir.2KG211500, Pavir.8KG139400, Pavir.J126000, Pavir.5KG656400, Pavir.8KG366900, Pavir.4NG329100, Pavir.6KG242200, Pavir.3KG408100, Pavir.8KG255200, Pavir.5NG550500, Pavir.2KG539000, Pavir.8NG337600, Pavir.J345500, Pavir.4NG107600, Pavir.9KG008300, Pavir.8KG397400, Pavir.2NG215600, Pavir.3KG081600,
Pavir.7NG219200, Pavir.5KG569200, Pavir.J008900, Pavir.3KG493500, Pavir.5NG264100, Pavir.7NG221900, Pavir.3KG023900, Pavir.9NG136100, Pavir.5KG155600, Pavir.9NG089000, Pavir.3KG006800, Pavir.3KG252500, Pavir.2NG336800, Pavir.9KG529600, Pavir.7NG333400, Pavir.4NG313400, Pavir.1KG156800, Pavir.J702300, Pavir.2NG554400, Pavir.9NG420800, Pavir.5KG431000, Pavir.7NG247700, Pavir.6NG030800, Pavir.5KG129800, Pavir.1NG293000,
Pavir.6KG405400, Pavir.J470800, Pavir.5NG073100, Pavir.2NG547500, Pavir.6KG134200, Pavir.2NG092700, Pavir.6NG140400, Pavir.6KG371800, Pavir.4KG162800, Pavir.5KG630900, Pavir.9KG634300, Pavir.4NG320100, Pavir.5KG315000, Pavir.4KG214300, Pavir.9NG682500, Pavir.9KG587500, Pavir.1NG289600, Pavir.J501900, Pavir.5KG475200, Pavir.4NG043500, Pavir.9NG593300, Pavir.J234000, Pavir.5NG329500, Pavir.2KG337000, Pavir.3KG108100,
Pavir.7KG330300, Pavir.5NG190100, Pavir.2KG101300, Pavir.2NG643900, Pavir.3KG573900, Pavir.5KG269000, Pavir.6KG034600, Pavir.4KG083400, Pavir.6NG182100, Pavir.3KG059300, Pavir.4KG280000, Pavir.7KG024700, Pavir.J737400, Pavir.J698100, Pavir.2KG164700, Pavir.3KG301800, Pavir.J081300, Pavir.1KG151100, Pavir.2KG575500, Pavir.9NG028300, Pavir.8KG332500, Pavir.5KG179800, Pavir.1NG524500, Pavir.1NG140200, Pavir.1KG101100,
Pavir.1KG247500, Pavir.5KG638000, Pavir.5KG538000, Pavir.8NG128800, Pavir.1KG535300, Pavir.1NG286800, Pavir.1NG006200, Pavir.8KG263400, Pavir.7NG347000, Pavir.2KG173700, Pavir.1NG537900, Pavir.7KG425100, Pavir.7NG143800, Pavir.4NG020800, Pavir.6NG297300, Pavir.J269100, Pavir.2KG521600, Pavir.9KG611500, Pavir.2KG335200, Pavir.7KG269200, Pavir.2KG417400, Pavir.3NG088900, Pavir.8NG234500, Pavir.5NG255000, Pavir.8NG095900,
Pavir.4NG221700, Pavir.1NG543200, Pavir.5KG344400, Pavir.6KG252600, Pavir.J659800, Pavir.2KG499100, Pavir.9KG649100, Pavir.1KG529800, Pavir.6NG164200, Pavir.5NG119600, Pavir.8KG274500, Pavir.6NG053500, Pavir.J207400, Pavir.9KG112700, Pavir.2KG505300, Pavir.5NG470000, Pavir.9KG566300, Pavir.J014900, Pavir.8KG294400, Pavir.2NG171200, Pavir.7NG178000, Pavir.3KG123000, Pavir.3KG551900, Pavir.6KG149000, Pavir.3KG005800,
Pavir.4NG139000, Pavir.1KG386900, Pavir.J441000, Pavir.4KG033700, Pavir.3KG225100, Pavir.1KG394900, Pavir.5KG270500, Pavir.1NG025400, Pavir.2KG379000, Pavir.9KG164400, Pavir.5KG014000, Pavir.3NG314400, Pavir.5KG746200, Pavir.3KG416800, Pavir.9NG084500, Pavir.1KG297600, Pavir.7NG303400, Pavir.6KG361700, Pavir.6NG017600, Pavir.9NG575200, Pavir.2NG090600, Pavir.3KG245500, Pavir.5NG155300, Pavir.1KG437200, Pavir.3KG051000,
Pavir.7NG061100, Pavir.9KG642200, Pavir.1KG228400, Pavir.9NG162700, Pavir.5KG637700, Pavir.9NG240300, Pavir.3NG239800, Pavir.5KG412100, Pavir.J093500, Pavir.4KG227400, Pavir.J736500, Pavir.9NG421500, Pavir.9NG165400, Pavir.4NG316100, Pavir.1NG528000, Pavir.6KG259700, Pavir.6KG344100, Pavir.5KG114200, Pavir.9NG820400, Pavir.6KG277700, Pavir.5NG288400, Pavir.J742300, Pavir.3NG240300, Pavir.5NG282400, Pavir.J252700,
Pavir.1KG363100, Pavir.5KG265900, Pavir.J001800, Pavir.8KG179400, Pavir.8NG165200, Pavir.J393000, Pavir.J736800, Pavir.3KG403100, Pavir.2KG587600, Pavir.9NG509700, Pavir.4NG237200, Pavir.2NG480400, Pavir.6KG279600, Pavir.8KG090600, Pavir.5KG233400, Pavir.7KG429100, Pavir.2KG300600, Pavir.6NG035100, Pavir.2KG500700, Pavir.J620800, Pavir.5NG348300, Pavir.3KG157100, Pavir.2KG280300, Pavir.5KG713300, Pavir.9NG064100,
Pavir.6KG368900, Pavir.8NG181800, Pavir.3NG192300, Pavir.J577000, Pavir.2NG211600, Pavir.J286600, Pavir.8KG159400, Pavir.6NG046500, Pavir.2NG172200, Pavir.6NG250200, Pavir.1KG210300, Pavir.2NG349700, Pavir.6KG417600, Pavir.5KG549200, Pavir.9KG621600, Pavir.J127200, Pavir.4KG226500, Pavir.9KG222300, Pavir.1NG276500, Pavir.7KG042000, Pavir.7KG327700, Pavir.7NG079300, Pavir.3KG493600, Pavir.9KG275600, Pavir.3KG431700,
Pavir.5NG366500, Pavir.2NG584800, Pavir.9NG597300, Pavir.5KG458500, Pavir.3KG522100, Pavir.8NG310900, Pavir.9KG075100, Pavir.4KG083800, Pavir.1KG136400, Pavir.3KG373000, Pavir.6NG202300, Pavir.9KG627300, Pavir.7KG092600, Pavir.1KG124800, Pavir.9KG351600, Pavir.1KG056400, Pavir.5KG095300, Pavir.5NG190900, Pavir.7NG217800, Pavir.6KG161900, Pavir.6NG247800, Pavir.5NG056900, Pavir.2NG165100, Pavir.5NG275200, Pavir.4NG066500,
Pavir.4KG317600, Pavir.8NG245400, Pavir.3KG391300, Pavir.9KG230500, Pavir.4NG189000, Pavir.3NG080900, Pavir.9KG029000, Pavir.4NG301800, Pavir.9KG441500, Pavir.3NG272800, Pavir.8KG155800, Pavir.9KG646800, Pavir.3KG155700, Pavir.9NG397400, Pavir.9NG354100, Pavir.J036300, Pavir.1NG160400, Pavir.6NG329200, Pavir.4KG259200, Pavir.8NG093900, Pavir.7NG385200, Pavir.6KG410500, Pavir.7KG070300, Pavir.1KG511700, Pavir.9KG236700,
Pavir.6KG250300, Pavir.7KG013100, Pavir.7KG162700, Pavir.2NG102800, Pavir.8NG190100, Pavir.7NG281200, Pavir.1KG024100, Pavir.6KG313700, Pavir.1KG029800, Pavir.2NG413000, Pavir.J625700, Pavir.5KG411300, Pavir.J202100, Pavir.7KG132200, Pavir.5NG571700, Pavir.4KG385600, Pavir.9KG654600, Pavir.7NG363300, Pavir.J211500, Pavir.9NG564700, Pavir.6KG031000, Pavir.5NG397200, Pavir.2NG330700, Pavir.1KG392700, Pavir.8NG080700,
Pavir.9NG074700, Pavir.3NG076400, Pavir.2KG132200, Pavir.8KG230000, Pavir.5NG071700, Pavir.1NG051900, Pavir.9KG352500, Pavir.6KG316500, Pavir.9NG657300, Pavir.9KG416700, Pavir.7KG108700, Pavir.7KG361500, Pavir.4NG331900, Pavir.9KG478600, Pavir.8NG308200, Pavir.6KG290000, Pavir.1NG046400, Pavir.1NG421900, Pavir.5KG714500, Pavir.1NG541400, Pavir.3KG391900, Pavir.J602900, Pavir.2NG630200, Pavir.1KG378300, Pavir.6NG172100,
Pavir.2NG548900, Pavir.5KG280600, Pavir.7NG345500, Pavir.4KG271800, Pavir.5KG103000, Pavir.2NG459600, Pavir.4KG206600, Pavir.6KG165400, Pavir.5NG188900, Pavir.6NG333600, Pavir.7NG288800, Pavir.9KG005200, Pavir.5KG741200, Pavir.2KG526100, Pavir.1NG063100, Pavir.9NG547000, Pavir.2KG085500, Pavir.5KG316200, Pavir.9NG268400, Pavir.5NG478700, Pavir.9KG341400, Pavir.5KG753400, Pavir.J352500, Pavir.9KG013200, Pavir.5KG374800,
Pavir.9NG113800, Pavir.9KG496100, Pavir.5KG544900, Pavir.2KG350000, Pavir.2KG123600, Pavir.9KG632700, Pavir.7KG114200, Pavir.5KG277300, Pavir.5NG286100, Pavir.3KG533700, Pavir.9NG599700, Pavir.2KG180500, Pavir.9NG189200, Pavir.7NG124500, Pavir.8NG245900, Pavir.2NG185200, Pavir.7KG134800, Pavir.1NG022700, Pavir.9NG582800, Pavir.3KG333000, Pavir.3KG138600, Pavir.4KG369500, Pavir.9NG063700, Pavir.5NG519500, Pavir.3KG283500,
Pavir.9NG772700, Pavir.8KG350600, Pavir.9NG146000, Pavir.8NG083400, Pavir.7NG372600, Pavir.9NG086300, Pavir.8KG143300, Pavir.4KG236200, Pavir.2NG064600, Pavir.3NG144800, Pavir.5KG031600, Pavir.5NG366700, Pavir.2KG364600, Pavir.9KG122500, Pavir.3KG178800, Pavir.3KG367300, Pavir.2NG289100, Pavir.7KG325800, Pavir.6KG229600, Pavir.2KG017700, Pavir.2KG371300, Pavir.9NG594300, Pavir.5KG722600, Pavir.5KG211800, Pavir.1KG408900,
Pavir.2KG327500, Pavir.3NG207200, Pavir.2KG108800, Pavir.1NG098300, Pavir.4KG228500, Pavir.8NG166500, Pavir.2KG074300, Pavir.4KG024800, Pavir.7NG033800, Pavir.9KG496900, Pavir.7NG370100, Pavir.5KG364300, Pavir.6KG338900, Pavir.3NG003100, Pavir.4KG222900, Pavir.5NG560700, Pavir.1NG414400, Pavir.1KG325600, Pavir.7NG380200, Pavir.4KG225700, Pavir.8NG264300, Pavir.5NG014000, Pavir.1NG353400, Pavir.6KG403400, Pavir.6KG075500,
Pavir.5NG470400, Pavir.7NG444700, Pavir.1KG336800, Pavir.4KG134800, Pavir.3NG009100, Pavir.2NG634500, Pavir.3KG461300, Pavir.5NG021400, Pavir.9NG793300, Pavir.3NG305500, Pavir.4NG126700, Pavir.1NG106300, Pavir.2NG506400, Pavir.6NG280200, Pavir.5NG105200, Pavir.7KG268900, Pavir.J486400, Pavir.J739100, Pavir.5NG155700, Pavir.9NG110400, Pavir.5KG645000, Pavir.J658800, Pavir.4NG218500, Pavir.6KG049500, Pavir.1KG408200,
Pavir.J600500, Pavir.7KG391000, Pavir.5KG781200, Pavir.9NG687600, Pavir.1NG450500, Pavir.2KG519000, Pavir.2KG384900, Pavir.7KG301000, Pavir.5NG361700, Pavir.9NG831000, Pavir.3NG199500, Pavir.3KG393700, Pavir.4KG306800, Pavir.7KG274600, Pavir.9KG305600, Pavir.5NG496300, Pavir.7KG224100, Pavir.3NG261800, Pavir.5NG209900, Pavir.J175200, Pavir.9NG572800, Pavir.5NG644300, Pavir.6NG331700, Pavir.3KG353900, Pavir.9NG384600,
Pavir.1KG192000, Pavir.4NG252300, Pavir.2KG182600, Pavir.J175600, Pavir.4KG409000, Pavir.4NG275600, Pavir.5KG331600, Pavir.9KG489000, Pavir.2NG231700, Pavir.9KG386500, Pavir.6KG035400, Pavir.6KG238400, Pavir.7NG082000, Pavir.5NG591700, Pavir.6NG069700, Pavir.6NG019100, Pavir.4NG158300, Pavir.9KG344900, Pavir.5NG468500, Pavir.4KG172000, Pavir.8KG314000, Pavir.5NG522000, Pavir.1KG513600, Pavir.9KG465600, Pavir.8KG179300,
Pavir.J416300, Pavir.7NG397600, Pavir.7NG048300, Pavir.6NG339200, Pavir.7NG113900, Pavir.4NG083300, Pavir.2KG071000, Pavir.8NG271400, Pavir.2NG462700, Pavir.1NG297600, Pavir.J526200, Pavir.1NG270900, Pavir.8KG062000, Pavir.1KG433900, Pavir.3KG123500, Pavir.9KG281100, Pavir.4KG122800, Pavir.3KG560300, Pavir.8NG249000, Pavir.1NG508600, Pavir.3KG208800, Pavir.1KG217000, Pavir.1KG175300, Pavir.5KG186600, Pavir.2KG013100,
Pavir.1KG402000, Pavir.9NG794200, Pavir.7KG013300, Pavir.5NG048500, Pavir.4NG124100, Pavir.J497400, Pavir.4KG231400, Pavir.3KG265400, Pavir.6KG207000, Pavir.1KG116900, Pavir.3KG498900, Pavir.4NG322800, Pavir.9KG560300, Pavir.J002400, Pavir.2KG460600, Pavir.5KG156600, Pavir.9KG043500, Pavir.7KG349200, Pavir.1NG556600, Pavir.3KG403400, Pavir.9NG466100, Pavir.6NG082300, Pavir.9NG240500, Pavir.J724200, Pavir.5NG456900,
Pavir.1KG374300, Pavir.8NG076200, Pavir.7NG418900, Pavir.3KG040100, Pavir.7KG309800, Pavir.9NG258800, Pavir.8NG253400, Pavir.1NG267800, Pavir.5KG699300, Pavir.6KG376900, Pavir.2KG272200, Pavir.2KG518700, Pavir.9NG801500, Pavir.J414200, Pavir.7KG162000, Pavir.9KG201200, Pavir.4KG020700, Pavir.1KG402900, Pavir.1NG276900, Pavir.5KG502500, Pavir.2NG331600, Pavir.8KG064400, Pavir.1KG555500, Pavir.2NG041700, Pavir.4NG325000,
Pavir.6KG369600, Pavir.1NG462900, Pavir.9KG324000, Pavir.5NG226200, Pavir.2KG065600, Pavir.2KG515000, Pavir.8KG302800, Pavir.2KG147100, Pavir.9NG359700, Pavir.2KG365100, Pavir.5KG722700, Pavir.7KG067400, Pavir.4NG335700, Pavir.5KG501500, Pavir.9NG573100, Pavir.J200300, Pavir.4KG366100, Pavir.J320000, Pavir.5NG123600, Pavir.1NG299800, Pavir.8KG211000, Pavir.8KG082600, Pavir.5NG077100, Pavir.6KG318600, Pavir.4NG131000,
Pavir.8KG314900, Pavir.3NG286200, Pavir.J191300, Pavir.5NG241600, Pavir.1NG105700, Pavir.5KG053300, Pavir.3KG079200, Pavir.2NG200300, Pavir.7NG319600, Pavir.6KG060700, Pavir.2NG346900, Pavir.9KG568700, Pavir.1NG117100, Pavir.9NG534500, Pavir.9KG135200, Pavir.8NG167200, Pavir.9NG323900, Pavir.3KG200400, Pavir.6NG320200, Pavir.7NG078200, Pavir.5KG048700, Pavir.1KG497400, Pavir.J674400, Pavir.2NG646500, Pavir.5NG432600,
Pavir.1KG424000, Pavir.9NG161900, Pavir.5KG107800, Pavir.8KG274600, Pavir.J079600, Pavir.6KG107700, Pavir.4KG162700, Pavir.7KG279800, Pavir.6NG072400, Pavir.2KG048300, Pavir.5NG603100, Pavir.J742600, Pavir.8KG072800, Pavir.1KG181600, Pavir.2KG127800, Pavir.6NG191500, Pavir.1NG517200, Pavir.1KG524700, Pavir.4KG217100, Pavir.5NG508600, Pavir.6KG020000, Pavir.9NG685400, Pavir.5NG388600, Pavir.9KG565000, Pavir.7KG373700,
Pavir.1KG108100, Pavir.8NG034100, Pavir.9NG099800, Pavir.5KG517000, Pavir.1KG044400, Pavir.9KG327800, Pavir.7NG205100, Pavir.2KG431700, Pavir.2NG543100, Pavir.9KG267100, Pavir.8NG304700, Pavir.7NG103800, Pavir.4KG352600, Pavir.9KG535400, Pavir.2NG532800, Pavir.9NG016500, Pavir.9NG740500, Pavir.7KG272300, Pavir.8NG078400, Pavir.1KG022200, Pavir.2KG439200, Pavir.9NG833200, Pavir.5NG098900, Pavir.1NG343400, Pavir.2KG213300,
Pavir.8KG300100, Pavir.6NG172900, Pavir.4NG281000, Pavir.8KG395200, Pavir.6KG220500, Pavir.5NG397300, Pavir.8NG175100, Pavir.5NG579000, Pavir.2NG516500, Pavir.2NG367500, Pavir.7NG205000, Pavir.9KG300800, Pavir.1NG226800, Pavir.3KG021800, Pavir.5NG540100, Pavir.2NG339600, Pavir.8KG070300, Pavir.5NG301500, Pavir.1NG513800, Pavir.5NG643200, Pavir.7NG022400, Pavir.3KG110100, Pavir.7KG417700, Pavir.1NG545500, Pavir.1NG432200,
Pavir.9NG390200, Pavir.7NG371200, Pavir.7KG252200, Pavir.1NG017800, Pavir.9NG808800, Pavir.5NG130900, Pavir.4NG114900, Pavir.3KG204500, Pavir.1KG493400, Pavir.6NG300800, Pavir.8KG213500, Pavir.4NG156900, Pavir.J721800, Pavir.1KG037900, Pavir.3KG139700, Pavir.J213500, Pavir.9NG243900, Pavir.9NG408400, Pavir.1NG408300, Pavir.5KG389300, Pavir.7KG143900, Pavir.2KG403300, Pavir.4KG218200, Pavir.6KG235600, Pavir.7NG406700,
Pavir.1NG343100, Pavir.8NG050300, Pavir.9KG373000, Pavir.3NG078700, Pavir.2NG598500, Pavir.7KG328900, Pavir.J088900, Pavir.2KG539400, Pavir.5KG482000, Pavir.2KG570100, Pavir.7NG331600, Pavir.6KG373700, Pavir.3NG050700, Pavir.9NG244700, Pavir.1KG260600, Pavir.3KG076900, Pavir.J305600, Pavir.9NG095800, Pavir.9KG290100, Pavir.2KG237800, Pavir.3KG483000, Pavir.6KG307700, Pavir.7NG202300, Pavir.J525800, Pavir.4NG136300,
Pavir.J112500, Pavir.6NG100600, Pavir.2NG410000, Pavir.6KG113500, Pavir.4NG149400, Pavir.4NG326000, Pavir.2KG156400, Pavir.7KG273000, Pavir.7NG028200, Pavir.5KG660900, Pavir.6KG337300, Pavir.7NG191800, Pavir.8KG324500, Pavir.8KG301100, Pavir.9NG156900, Pavir.1KG258400, Pavir.5NG033500, Pavir.3KG412400, Pavir.3KG050200, Pavir.6KG213700, Pavir.4NG309200, Pavir.7KG396300, Pavir.8KG080200, Pavir.9KG314900, Pavir.9NG191700,
Pavir.8NG293200, Pavir.6NG339800, Pavir.1KG549700, Pavir.4KG224000, Pavir.5NG512700, Pavir.4KG002900, Pavir.J316700, Pavir.7NG126200, Pavir.5KG087000, Pavir.5KG490200, Pavir.2NG275800, Pavir.2NG112400, Pavir.2NG369900, Pavir.3NG084600, Pavir.3NG164300, Pavir.3NG060000, Pavir.9NG536800, Pavir.5NG615500, Pavir.8NG102500, Pavir.5KG029200, Pavir.5NG229000, Pavir.9KG557500, Pavir.4NG339600, Pavir.4NG038500, Pavir.3KG548100,
Pavir.4NG276000, Pavir.7KG288800, Pavir.3KG514200, Pavir.7KG382000, Pavir.5KG553400, Pavir.5NG396800, Pavir.4KG120800, Pavir.5KG008600, Pavir.9KG447000, Pavir.J453900, Pavir.6KG386500, Pavir.1KG438600, Pavir.J177800, Pavir.5KG066900, Pavir.7KG198600, Pavir.1NG500700, Pavir.1NG446600, Pavir.1KG380500, Pavir.9KG142700, Pavir.1NG336000, Pavir.2KG294800, Pavir.7NG065700, Pavir.8KG030300, Pavir.8KG135500, Pavir.7NG188700,
Pavir.1KG251600, Pavir.2KG448500, Pavir.3KG263100, Pavir.9NG030200, Pavir.9KG055600, Pavir.1NG489400, Pavir.5NG312500, Pavir.2NG073100, Pavir.7NG019300, Pavir.1KG194600, Pavir.7NG244100, Pavir.3KG179000, Pavir.J064900, Pavir.9NG571100, Pavir.1NG197300, Pavir.5KG038700, Pavir.4KG287700, Pavir.9KG025100, Pavir.9KG564200, Pavir.1KG218900, Pavir.6KG080300, Pavir.3KG563100, Pavir.7KG245600, Pavir.5KG676600, Pavir.1KG014600,
Pavir.2KG291600, Pavir.3NG155300, Pavir.6KG377500, Pavir.5KG656600, Pavir.J321500, Pavir.8NG324500, Pavir.9KG592500, Pavir.7KG306300, Pavir.5KG362200, Pavir.5NG294600, Pavir.2NG183300, Pavir.3KG062700, Pavir.J712300, Pavir.3KG440400, Pavir.8NG354700, Pavir.9KG341900, Pavir.2NG160500, Pavir.5NG099300, Pavir.5KG459900, Pavir.9NG440100, Pavir.3KG453000, Pavir.5KG745800, Pavir.J176500, Pavir.5KG520200, Pavir.5NG446100

Regulon: Pavir.7NG431600 targets
